A0A8I6AW38
Organism: Rattus norvegicus (translated from human by orthology)
Evidence: text mining, prediction, high-throughput screens or automatic expansion of pathway diagrams; not curated as such by hand
Identifier: A0A8I6AW38

Text-mined or predicted regulation:
- Esr1 induces transcription of A0A8I6AW38 [ExTRI; PMID 9122238, 9738013]
- Hmga2 induces transcription of A0A8I6AW38 [ExTRI; PMID 15611101]
- Nfia induces transcription of A0A8I6AW38 [ExTRI; PMID 8964505]
- Transcription factors without a cited paper, each regulates transcription of A0A8I6AW38: A0A8I5ZMQ8, Fos, Hnf4a, Mitf, Tfap2c [PAZAR, DoRothEA confidence D]; Cebpb [ENCODE-proximal]; Ep300 [ENCODE-distal]; Myc [RegNetwork, TRED, DoRothEA confidence D]